Target: hsa-miR-135b-5p
Organism: Homo sapiens
Evidence: text mining, prediction, high-throughput screens or automatic expansion of pathway diagrams; not curated as such by hand
Identifier: MIMAT0000758

Text-mined or predicted regulation:
Transcription factors without a cited paper, each regulates transcription of hsa-miR-135b-5p: TCF12 [ENCODE]